Urate degradation in Mycobacterium dioxanotrophicus

Class: Purine metabolism. Proteins placed by automatic annotation (unreviewed entries).

Sub-pathway: (S)-allantoin from urate
Step 1 of 3: factor independent urate hydroxylase (EC 1.7.3.3). Genes: BTO20_17345 (A0A1Y0C4U9)
  urate + O2 + H2O = 5-hydroxyisourate + H2O2 [RHEA:21368]
